Organism: Citrus clementina
Source: MapMan bin assignment (PLAZA 5.0)

Genes assigned to this bin (1):
- LOC18035687 (omega-hydroxypalmitate O-feruloyl transferase)

MapMan bin: Cell cycle organisation > germline development > central cell fertilization > regulatory factor (GLAUCE)
Identifier: 13.7.3.1
Parent bin: Cell cycle organisation > germline development > central cell fertilization
